One subsystem of EMBL GEMs Halobacteriovorax marinus SJ, a genome-scale metabolic model of Halobacteriovorax marinus SJ: 4 reactions and 9 genes.
The model file names no subsystems; reactions are grouped by the subsystem or pathway that their identifiers have in BiGG, VMH, KEGG or MetaCyc, so a group may be only a fragment of its pathway.

1. Glycerol-3-phosphate dehydrogenase (FAD), EC 1.1.99.5
   FAD + Glycerol 3-phosphate -> Dihydroxyacetone phosphate + FADH2  (cytosol)
   Genes: WP_014244130.1

2. 3-oxoacid CoA-transferase (Succinyl-CoA: acetoacetate), EC 2.8.3.5
   Acetoacetate + Succinyl-CoA -> Acetoacetyl-CoA + Succinate  (cytosol)
   Genes: WP_014244578.1 or WP_014244579.1 or (WP_014244472.1 and WP_014244473.1) or (WP_014244473.1 and WP_014244579.1) or (WP_014244578.1 and WP_014244579.1)

3. Fumarate reductase / succinate dehydrogenase (irreversible) (periplasmic, membrane potential dissipating)
   Menaquinone 8 [cytosol] + Succinate [cytosol] + 2 H+ [periplasm] -> Fumarate [cytosol] + 2 H+ [cytosol] + Menaquinol 8 [cytosol]
   Genes: WP_014244778.1 and WP_044558074.1 and WP_044558075.1

4. Pyruvate,phosphate dikinase., EC 2.7.9.1
   ATP + Phosphate + Pyruvate -> AMP + H+ + Phosphoenolpyruvate + Diphosphate  (cytosol)
   Genes: WP_075053423.1

Subsystem: Central Metabolism